Organism: Rattus rattus
Source: Rat Genome Database Pathway Ontology annotations
Evidence codes: ISO sequence orthology

Genes annotated directly: ISO from SMPDB (52):
Kcnip2, Cacnb1, Pln, Cacna2d2, Plcb1, Chrm2, Kcne1, Atp1a1, Kcne2, Abcc8, Atp1b2, Kcnk1, Prkar1a, Atp2a2, Kcnj3, Cacna1h, Tnni3, Scn5a, Fxyd2, Cacna1g, Tpm1, Itpr1, Abcc9, Agtr1, Dlg1,
Atp1b3, Tnnt3, Tnni2, Atp1a3, Mylk, Snta1, Ryr2, Kcnj5, Kcnj8, Kcnh2, Sntb2, Hcn4, Kcnj11, Slc8a1, Sntb1, Atp1b4, Kcna5, Kcnd3, Tnnc2, Tpm2, Tnnt1, Prkaca, Tnnc1, Cacna1c, Adrb1,
Kcnj2, Atp1b1

Pathway: nimodipine pharmacodynamics pathway
The pathway of nimodipine-target interaction and of the biochemical or physiological responses to drug. Genetic variations can cause differences in the response of the organism to the drug.
Identifier: PW:0001901
Parent terms: is a nimodipine drug pathway
